One subsystem of AGORA2 Cetobacterium somerae ATCC BAA 47401, a genome-scale metabolic model of Cetobacterium somerae ATCC BAA 47401, version 2.01: 22 reactions and 14 genes.

reaction | equation | compartment | EC | gene rule | PMID
alkaline phosphatase (Dihydroneopterin) | 7,8-dihydroneopterin 3-triphosphate(4-) + 3 H2O → Dihydroneopterin + 2 H+ + 3 phosphate | cytosol | 3.1.3.1 | g.209858.CDS.1996 | -
dihydroneopterin aldolase | Dihydroneopterin → 2-Amino-4-hydroxy-6-hydroxymethyl-7,8-dihydropteridine + glycolaldehyde | cytosol | 4.1.2.25 | g.209858.CDS.1204 | -
dihydropteroate synthase | 2-Amino-4-hydroxy-6-hydroxymethyl-7,8-dihydropteridine + 4-Aminobenzoate → Dihydropteroate + H2O | cytosol | 2.5.1.15 | g.209858.CDS.1078 | -
dihydrofolate synthase | ATP + Dihydropteroate + L-glutamate → ADP + 7,8-Dihydrofolate + H+ + phosphate | cytosol | 6.3.2.12 | g.209858.CDS.69 and g.209858.CDS.69 | -
dihydrofolate reductase | 7,8-Dihydrofolate + NADP+ ⇌ Folate + NADPH | cytosol | 1.5.1.3 | g.209858.CDS.2610 | -
Dihydrofolate Reductase | 7,8-Dihydrofolate + H+ + NADPH ⇌ NADP+ + 5,6,7,8-Tetrahydrofolate | cytosol | 1.5.1.3 | g.209858.CDS.2610 | -
TetrahydrofolateL-glutamate gamma-ligase (ADP-forming) | ATP + L-glutamate + 5,6,7,8-Tetrahydrofolate → ADP + H+ + phosphate + Tetrahydrofolyl-[Glu](2) | cytosol | 6.3.2.17 | g.209858.CDS.69 and g.209858.CDS.69 | -
Formate-Tetrahydrofolate Ligase | ATP + Formate + 5,6,7,8-Tetrahydrofolate → 10-Formyltetrahydrofolate + ADP + phosphate | cytosol | 6.3.2.17 | g.209858.CDS.248 | -
Folylpolyglutamate Synthetase (10Fthf) | 10-Formyltetrahydrofolate + ATP + 4 L-glutamate → 10-formyltetrahydrofolate-[Glu](5) + ADP + 3 H2O + H+ + phosphate | cytosol | 6.3.2.17 | g.209858.CDS.69 and g.209858.CDS.69 | -
Methenyltetrahydrofolate Cyclohydrolase | H2O + 5,10-Methenyltetrahydrofolate ⇌ 10-Formyltetrahydrofolate + H+ | cytosol | 3.5.4.9 | g.209858.CDS.248 or (g.209858.CDS.2170 and g.209858.CDS.2170) | -
Glutamate formiminotransferase (EC 2.1.2.5) @ Glutamate formyltransferase | 5-Formiminotetrahydrofolate + L-glutamate ⇌ N-Formimidoyl-L-glutamate + H+ + 5,6,7,8-Tetrahydrofolate | cytosol | 2.1.2.5 | g.209858.CDS.549 or g.209858.CDS.2228 | -
Glycine Cleavage System | Glycine + NAD+ + 5,6,7,8-Tetrahydrofolate → CO2 + 5,10-Methylenetetrahydrofolate + NADH + Ammonium | cytosol | 2.1.2.10 | g.209858.CDS.1371 | -
methylenetetrahydrofolate reductase NADPH2 | 5-Methyltetrahydrofolate + NADP+ ⇌ 2 H+ + 5,10-Methylenetetrahydrofolate + NADPH | cytosol | 1.5.1.20 | g.209858.CDS.1279 | -
Methylenetetrahydrofolate Dehydrogenase (NADP) | 5,10-Methylenetetrahydrofolate + NADP+ ⇌ 5,10-Methenyltetrahydrofolate + NADPH | cytosol | 1.5.1.5 | g.209858.CDS.2170 and g.209858.CDS.2170 | -
aminomethyltransferase | 5-formyltetrahydrofolate(2-) + H+ ⇌ H2O + 5,10-Methenyltetrahydrofolate | cytosol | - | g.209858.CDS.1371 | -
Formiminotetrahydrofolate Cyclodeaminase (Ec 4.3.1.4) | 5-Formiminotetrahydrofolate + 2 H+ ⇌ 5,10-Methenyltetrahydrofolate + Ammonium | cytosol | 3.2.1.18 | g.209858.CDS.709 | -
2-amino-4-hydroxy-6-hydroxymethyldihydropteridine diphosphokinase | 2-Amino-4-hydroxy-6-hydroxymethyl-7,8-dihydropteridine + ATP → 2-Amino-4-hydroxy-6-hydroxymethyl-7,8-dihydropteridine diphosphate + AMP + H+ | cytosol | 2.7.6.3 | g.209858.CDS.1204 | -
dihydropteroate synthase | 2-Amino-4-hydroxy-6-hydroxymethyl-7,8-dihydropteridine diphosphate + 4-Aminobenzoate → Dihydropteroate + Diphosphate | cytosol | 2.5.1.15 | g.209858.CDS.1078 | -
GTP 7, 8-8, 9-Dihydrolase | GTP + H2O → Formamidopyrimidine nucleoside triphosphate | cytosol | 3.5.4.16 | g.209858.CDS.1439 or g.209858.CDS.1557 | -
Formamidopyrimidine Nucleoside Triphosphate 7, 8-8, 9-Dihydrolase | Formamidopyrimidine nucleoside triphosphate + H2O → 2,5-Diaminopyrimidine nucleoside triphosphate + Formate + H+ | cytosol | 3.5.4.16 | g.209858.CDS.1439 or g.209858.CDS.1557 | -
GTP 7, 8-8, 9-Dihydrolase | 2,5-Diaminopyrimidine nucleoside triphosphate → 2,5-Diamino-6-(5-triphosphoryl-3,4-trihydroxy-2-oxopentyl)- amino-4-oxopyrimidine | cytosol | 3.5.4.16 | g.209858.CDS.1439 or g.209858.CDS.1557 | -
2-Amino-4-Hydroxy-6- (Erythro-1, 2, 3-Trihydroxypropyl) Dihydropteridine Triphosphate 7, 8-8, 9-Dihydrolase | 7,8-dihydroneopterin 3-triphosphate(4-) + H2O → 2,5-Diamino-6-(5-triphosphoryl-3,4-trihydroxy-2-oxopentyl)- amino-4-oxopyrimidine | cytosol | 3.5.4.16 | g.209858.CDS.1439 or g.209858.CDS.1557 | -

Genes: g.209858.CDS.1996, g.209858.CDS.2610, g.209858.CDS.69, g.209858.CDS.1204, g.209858.CDS.1078, g.209858.CDS.1371, g.209858.CDS.709, g.209858.CDS.248, g.209858.CDS.549, g.209858.CDS.2228, g.209858.CDS.1279, g.209858.CDS.2170, g.209858.CDS.1439, g.209858.CDS.1557

Subsystem: Folate metabolism